Valine Biosynthesis (SMP0403688, PW415105)

Organism: Escherichia coli str. K-12 substr. DH10B
Category: Metabolite Pathway / Metabolic
Propagated by homology from SMP0000832

Description:
The pathway of valine biosynthesis starts with pyruvic acid interacting with a hydrogen ion through a acetolactate synthase / acetohydroxybutanoate synthase or a acetohydroxybutanoate synthase / acetolactate synthase resulting in the release of carbon dioxide and (S)-2-acetolactate. The latter compound then interacts with a hydrogen ion through an NADPH driven acetohydroxy acid isomeroreductase resulting in the release of a NADP and an (R) 2,3-dihydroxy-3-methylvalerate. The latter compound is then dehydrated by a dihydroxy acid dehydratase resulting in the release of water and isovaleric acid. Isovaleric acid interacts with an L-glutamic acid through a Valine Transaminase resulting in a oxoglutaric acid and an L-valine. L-valine is then transported into the periplasmic space through a L-valine efflux transporter.

Proteins:
Pyruvate dehydrogenase

Genes in the diagram:
ygaH, ygaZ, ilvH, ilvN, ilvE, ilvC, ilvD

Compounds and other labels in the diagram:
(R)-2,3-Dihydroxy-isovalerate; (S)-2-Acetolactate; Carbon dioxide; Hydrogen Ion; Isovaleric acid; L-Glutamic acid; L-Valine; NADP; NADPH; Oxoglutaric acid; Pyruvic acid; Water

References:
PMID 6308579, PMID 1630901, PMID 9278503, PMID 2989782, PMID 2989781, PMID 7686882, PMID 3897211, PMID 392469, PMID 3550695, PMID 3003115, PMID 1379743, PMID 7771772, PMID 3315862, PMID 9205837, PMID 16738553, PMID 15919996